# Phytohormone action > abscisic acid > perception and signalling > receptor activities > cytoplasm-localized receptor complex > regulatory phosphatase component

Organism: Lolium perenne
Source: MapMan bin assignment (PLAZA 5.0)

Genes assigned to this bin (4):
- V3.Lp_chr1_0G15614
- V3.Lp_chr1_0G19808
- V3.Lp_chr3_0G15828
- V3.Lp_chr3_0G16178

Identifier: 11.1.2.1.1.2
Parent bin: Phytohormone action > abscisic acid > perception and signalling > receptor activities > cytoplasm-localized receptor complex
